Ubiquinone and other terpenoid-quinone biosynthesis in unclassified Ruminococcus (metagenomic species pangenome msp_1833)
Subsystem of Gut microbiome atlas model msp_1833, a genome-scale metabolic model of unclassified Ruminococcus (metagenomic species pangenome msp_1833). It holds 4 reactions.
The model file names no subsystems; reactions are grouped by the subsystem or pathway that their identifiers have in BiGG, VMH, KEGG or MetaCyc, so a group may be only a fragment of its pathway.

reaction | equation | compartment | EC | gene rule | PMID
rxn03397 | S-Adenosyl-L-methionine + 2-Octaprenyl-6-methoxy-1,4-benzoquinone => S-Adenosyl-homocysteine + H+ + 2-Octaprenyl-3-methyl-6-methoxy-1,4-benzoquinone | cytosol | 2.1.1.- | - | -
rxn04674 | S-Adenosyl-L-methionine + Demethylphylloquinone => S-Adenosyl-homocysteine + H+ + Vitamin K1 | cytosol | 2.1.1.- | - | -
s-adenosylmethione:2-demethylmenaquinol methyltransferase | S-Adenosyl-L-methionine + H+ + 2dmmq7 => S-Adenosyl-homocysteine + mql7 | cytosol | 2.1.1.- | - | -
2-succinyl-5-enolpyruvyl-6-hydroxy-3-cyclohexene-1-carboxylate | 2-Oxoglutarate + H+ + Isochorismate => CO2 + 2-Succinyl-5-enolpyruvyl-6-hydroxy-3-cyclohexene-1-carboxylate | cytosol | 2.2.1.9 | - | -